MapMan bin: Cell wall organisation > hemicellulose > xylan > modification and degradation > glucuronoxylan 4-O-methyltransferase
Species: Oropetium thomaeum
Database: MapMan bin assignment (PLAZA 5.0)
Identifier: 21.2.2.2.3
Parent bin: Cell wall organisation > hemicellulose > xylan > modification and degradation

Genes assigned to this bin (1):
- Ot_Chr2_g10731
